# Chromatin organisation > post-translational histone modification > histone lysine methylation

Organism: Coffea canephora
Source: MapMan bin assignment (PLAZA 5.0)

Chromatin organisation > post-translational histone modification > histone lysine methylation > COMPASS histone trimethylation complex (5):
Cc07_g07680, Cc01_g04890, Cc08_g06030, Cc07_g10670, Cc03_g10690

Chromatin organisation > post-translational histone modification > histone lysine methylation > class-I histone methyltransferase activities (17):
Cc01_g21480 Cc02_g00410 Cc02_g00840 Cc02_g04790 Cc02_g19920 Cc02_g22240 Cc03_g07010 Cc04_g02260 Cc04_g13230 Cc05_g13230 Cc06_g09390 Cc06_g13170 Cc07_g06160 Cc07_g07150 Cc08_g04270 Cc10_g15950 Cc11_g09340

Chromatin organisation > post-translational histone modification > histone lysine methylation > class-II histone methyltransferase (ASH) (9):
Cc01_g02760, Cc03_g11070, Cc03_g11990, Cc03_g12010, Cc03_g13120, Cc06_g14440, Cc10_g10530, Cc10_g10540, Cc10_g13740

Chromatin organisation > post-translational histone modification > histone lysine methylation > class-III histone methyltransferase (Trithorax) (8):
- Cc02_g01660
- Cc02_g39300
- Cc02_g39310
- Cc05_g05050
- Cc05_g05330
- Cc06_g23320
- Cc10_g00060
- Cc11_g12730

Chromatin organisation > post-translational histone modification > histone lysine methylation > class-IV histone methyltransferase (ATXR) (2):
- Cc07_g17980
- Cc02_g01230

Chromatin organisation > post-translational histone modification > histone lysine methylation > class-V histone methyltransferase (Suvar) (5):
Cc01_g17870, Cc03_g06220, Cc06_g17270, Cc08_g06310, Cc09_g02870

Chromatin organisation > post-translational histone modification > histone lysine methylation > AOD group histone demethylase activities (4):
- Cc11_g10370
- Cc10_g13240
- Cc10_g02020
- Cc02_g10900

Chromatin organisation > post-translational histone modification > histone lysine methylation > JmjC group histone demethylase activities (20):
- Cc02_g00230
- Cc02_g01520
- Cc08_g03300
- Cc09_g01320
- Cc10_g06810
- Cc00_g11530
- Cc04_g12530
- Cc07_g12540
- Cc01_g04260
- Cc08_g14660
- Cc02_g11210
- Cc02_g12300
- Cc07_g12520
- Cc06_g06990
- Cc01_g18230
- Cc04_g10620
- Cc02_g01530
- Cc00_g07370
- Cc07_g20150
- Cc02_g08870

Chromatin organisation > post-translational histone modification > histone lysine methylation > histone methylation reader activities (6):
Cc01_g21650 Cc02_g27110 Cc02_g35280 Cc03_g11460 Cc03_g11500 Cc06_g16060

Identifier: 12.3.3
Parent bin: Chromatin organisation > post-translational histone modification
Child terms with annotated genes: Chromatin organisation > post-translational histone modification > histone lysine methylation > COMPASS histone trimethylation complex (5); Chromatin organisation > post-translational histone modification > histone lysine methylation > class-I histone methyltransferase activities (17); Chromatin organisation > post-translational histone modification > histone lysine methylation > class-II histone methyltransferase (ASH) (9); Chromatin organisation > post-translational histone modification > histone lysine methylation > class-III histone methyltransferase (Trithorax) (8); Chromatin organisation > post-translational histone modification > histone lysine methylation > class-IV histone methyltransferase (ATXR) (2); Chromatin organisation > post-translational histone modification > histone lysine methylation > class-V histone methyltransferase (Suvar) (5); Chromatin organisation > post-translational histone modification > histone lysine methylation > AOD group histone demethylase activities (4); Chromatin organisation > post-translational histone modification > histone lysine methylation > JmjC group histone demethylase activities (20); Chromatin organisation > post-translational histone modification > histone lysine methylation > histone methylation reader activities (6)
